Protein homeostasis > proteolysis > metallopeptidase activities > FtsH endopeptidase activities > FtsH mitochondrial protease complexes > FtsH3/10 matrix-AAA protease heterodimers > component prohibitin
Solanum lycopersicum, MapMan bin assignment (PLAZA 5.0)

Identifier: 19.4.5.8.1.2.2
Parent bin: Protein homeostasis > proteolysis > metallopeptidase activities > FtsH endopeptidase activities > FtsH mitochondrial protease complexes > FtsH3/10 matrix-AAA protease heterodimers

Genes assigned to this bin (3):
- Solyc05g051510.4
- Solyc11g013260.3
- LOC101261982 (prohibitin-3, mitochondrial)
